Organism: Nicotiana tomentosiformis
Source: PlantRegMap (part 2 of 2)

Genes with the motif in their promoter, continued:
LOC104102903, LOC104100851, LOC104096992, LOC104104184, LOC104120274, LOC104090008, LOC104113891, LOC104105000, LOC104117779, LOC104112564, LOC104105586, LOC104098649, LOC104108931, LOC104120543, LOC104085545, LOC104099464, LOC104102206, LOC104118170, LOC104106340, LOC104095908, TRNAF-GAA, LOC104119910, LOC104098786, LOC104086015, LOC104084609,
TRNAV-AAC, LOC104099611, LOC104089989, LOC104101725, LOC104110444, LOC104102534, LOC104101434, LOC104095969, LOC104121091, LOC104090620, LOC104088243, LOC104090360, LOC104098713, LOC104107837, LOC104120785, LOC104101225, LOC104085127, TRNAG-GCC, LOC104092594, LOC104115120, LOC104101715, LOC104112772, LOC104120076, LOC104098841, LOC104099158,
LOC104100676, LOC104111005, LOC104088797, LOC104088878, LOC104111668, LOC104097477, LOC104114471, LOC104102949, LOC104097349, LOC104090492, LOC104094782, LOC104119993, LOC104115169, LOC104103998, LOC104114320, LOC104092788, LOC104103182, TRNAA-CGC, LOC104093760, LOC104108072, LOC104106880, LOC104087363, LOC104086427, LOC104086276, LOC104084686,
LOC104094711, LOC104089232, LOC104096908, LOC104106682, LOC104107352, LOC104121423, LOC104102847, LOC104096081, LOC104108071, LOC104108964, LOC104106377, LOC104116905, LOC104088134, LOC104099773, LOC104118357, LOC104116211, LOC104103420, LOC104110178, LOC104096863, LOC104101912, LOC104087605, LOC104110388, LOC104104487, LOC104108913, LOC104087431,
LOC104114301, LOC104088711, LOC104101214, LOC104096698, LOC104094757, LOC104110869, LOC104091457, LOC104086217, LOC104109395, LOC104113827, LOC104097109, LOC104118997, LOC104087489, LOC104106455, LOC104101402, LOC104102766, LOC104121576, LOC104118521, LOC104096101, LOC104091218, LOC104098249, LOC104094048, LOC104117977, LOC104108777, LOC104115416,
LOC104099453, LOC104093876, LOC104101117, LOC104091565, LOC104104286, LOC104106704, LOC104108268, LOC104099030, LOC104118420, LOC104121005, LOC104088165, LOC104104133, LOC104112164, LOC104115472, LOC104107658, LOC104118188, LOC104087131, LOC104097490, LOC104101271, LOC104100912, LOC104097617, LOC104116239, LOC104101786, LOC104120835, LOC104115128,
LOC104101761, LOC104101811, LOC104106798, LOC104093882, LOC104094831, LOC104090242, LOC104118366, LOC104099913, LOC104104794, LOC104092559, LOC104094602, LOC104088811, LOC104097176, LOC104099140, LOC104101180, LOC104091673, LOC104094901, LOC104118539, LOC104117765, LOC104086436, LOC104089309, LOC104097724, LOC104105368, LOC104097710, LOC104095362,
LOC104117123, LOC104098854, LOC104114511, LOC104085773, LOC104113717, LOC104088248, LOC104114849, LOC104115708, LOC104096724, LOC104118046, LOC104110751, LOC104102502, LOC104109243, LOC104092993, LOC104100712, LOC104112611, LOC104088580, LOC104115806, LOC104121685, LOC104100337, LOC104118057, LOC104101916, LOC104118684, LOC104113200, LOC104091247,
LOC104120506, LOC104091182, LOC104097033, LOC104118652, LOC104106499, LOC104110776, LOC104086983, LOC104094395, LOC104115871, LOC104086981, LOC104102586, LOC104110700, LOC104111226, LOC104099156, LOC104097126, LOC104116165, LOC104121026, LOC104087218, LOC104110923, LOC104090255, LOC104104033, LOC104097980, LOC104089504, TRNAE-CUC, LOC104108951,
LOC104116670, LOC104105889, LOC104119341, LOC104103139, LOC104106815, LOC104085460, LOC104103489, LOC104089960, LOC104085452, LOC104096506, LOC104115542, LOC104102011, LOC104109222, LOC104086108, LOC104096614, LOC104093833, LOC104092322, LOC104084826, ndhG, LOC104111989, LOC104111895, LOC104112900, LOC104092933, LOC104111870, LOC104112364,
LOC104092082, LOC104091412, LOC104120005, LOC104089193, LOC104107459, LOC104111826, LOC104098521, LOC104121649, LOC104103595, LOC104106676, LOC104086519, LOC104097162, LOC104113180, LOC104099536, LOC104104797, LOC104094672, LOC104096429, LOC104085791, LOC104090862, LOC104104400, LOC104085571, TRNAR-UCU, LOC104086097, LOC104103784, LOC104103337,
TRNAE-UUC, LOC104113781, LOC104085885, LOC104116540, LOC104097053, LOC104105398, LOC104104783, LOC104089736, LOC104104882, LOC104104018, LOC104112967, LOC104116287, LOC104103229, LOC104109101, LOC104111931, LOC104108260, LOC104084984, LOC104097660, LOC104101023, LOC104116939, LOC104116055, LOC104116608, LOC104087560, LOC104105310, LOC104107291,
LOC104100819, LOC104110724, LOC104085085, LOC104112060, LOC104108468, LOC104105588, LOC104120838, LOC104118796, LOC104086588, LOC104089014, LOC104119693, LOC104118928, LOC104099725, LOC104096962, LOC104088990, LOC104115357, LOC104113024, LOC104102753, LOC104084873, LOC104089853, LOC104088242, LOC104117556, LOC104089373, LOC104085586, LOC104114452,
LOC104092078, LOC104109099, LOC104104974, LOC104096626, LOC104103364, LOC104113915, LOC104093584, LOC104098545, LOC104120511, LOC104088355, LOC104088777, LOC104106944, LOC104087076, LOC104087084, LOC104085994, LOC104105377, LOC104095263, LOC104096825, LOC104092207, LOC104116235, LOC104113640, LOC104101817, LOC104115860, LOC104087682, LOC104101334,
LOC104089891, LOC104111413, LOC104100456, LOC104114685, LOC104089412, LOC104120053, LOC104115866, TRNAD-GUC, LOC104111256, LOC104092085, LOC104108349, LOC104112386, LOC104099462, LOC104110907, LOC104090832, LOC104113156, LOC104115018, LOC104091268, LOC104119504, LOC104095954, LOC104113753, LOC104099350, LOC104087861, LOC104112285, LOC104119859,
LOC104118830, LOC104115654, LOC104100290, LOC104093659, LOC104088681, LOC104101105, LOC104103340, LOC104091325, LOC104093037, LOC104085943, LOC104087092, rps19, LOC104113993, LOC104100267, LOC104100791, LOC104117270, LOC104105324, LOC104100459, LOC104113705, LOC104119456, LOC104113216, LOC104119180, LOC104103716, LOC104097510, LOC104113982,
LOC104112067, LOC104119048, LOC104099945, LOC104101993, LOC104099926, LOC104115209, LOC104110779, LOC104104546, LOC104095847, LOC104107769, LOC104086769, LOC104118162, LOC104085727, LOC104121043, LOC104094152, LOC104098045, LOC104117497, LOC104090494, LOC104089917, LOC104100226, LOC104114878, LOC104087802, LOC104107834, LOC104114825, LOC104100020,
LOC104084653, LOC104118394, LOC104104570, LOC104098289, LOC104098748, LOC104098235, LOC104111831, LOC104093091, LOC104094717, LOC104089045, LOC104100201, LOC104112655, LOC104087372, LOC104091466, LOC104116975, LOC104112824, LOC104105374, LOC104090636, LOC104111746, LOC104117097, LOC104112566, LOC104086908, LOC104120573, LOC104120837, LOC104094087,
LOC104094326, LOC104105619, LOC104098285, LOC104091181, LOC104105725, LOC104099932, LOC104102235, LOC104100937, LOC104119225, LOC104114532, LOC104108644, TRNAK-CUU, LOC104084539, LOC104107860, LOC104094022, LOC104086439, TRNAP-AGG, LOC104103409, LOC104120336, LOC104094835, LOC104093651, LOC104118204, LOC104118320, LOC104088258, LOC104103874,
LOC104117193, LOC104098800, LOC104120802, LOC104090937, LOC104117763, LOC104115344, LOC104111833, LOC104112751, LOC104088422, LOC104116023, LOC104088232, LOC104120403, LOC104120293, LOC104119609, LOC104110145, LOC104114866, LOC104093458, LOC104099203, LOC104107638, LOC104111651, LOC104085931, LOC104102977, LOC104121603, LOC104093012, LOC104106616,
LOC104102805, LOC104088505, LOC104092785, LOC104094140, LOC104116324, LOC104120072, LOC104109066, LOC104113430, LOC104088072, LOC104087785, LOC104104024, LOC104086006, LOC104103628, LOC104109223, LOC104115237, LOC104084667, LOC104118395, LOC104105716, LOC104117266, LOC104112431, LOC104094821, LOC104116320, LOC104111220, LOC104097117, LOC104114645,
LOC104107359, LOC104099575, LOC104093154, LOC104116736, LOC104089086, LOC104091473, LOC104117969, LOC104093253, LOC104115849, LOC104112974, LOC104104341, LOC104095272, LOC104119163, LOC104104560, LOC104106356, LOC104121653, LOC104118822, LOC104085695, LOC104116856, LOC104107548, LOC104098275, LOC104111430, LOC104086222, LOC104101770, LOC104092794,
LOC104096309, LOC104114811, LOC104104260, LOC104095590, LOC104120852, LOC104087456, LOC104109729, LOC104119956, LOC104099388, LOC104088834, LOC104095710, LOC104105673, LOC104107292, LOC104096037, LOC104094002, LOC104098684, LOC104110574, LOC104106203, LOC104106245, LOC104110278, LOC104117591, LOC104089660, LOC104117069, LOC104111411, LOC104115560,
LOC104116043, LOC104104932, LOC104104626, LOC104113626, LOC104109116, LOC104088578, LOC104084522, LOC104095278, LOC104105596, LOC104109070, LOC104106014, LOC104103429, LOC104086031, LOC104093675, LOC104114259, LOC104093701, LOC104113842, LOC104105292, LOC104092324, LOC104099195, LOC104112941, LOC104120552, LOC104096099, LOC104106588, LOC104102748,
LOC104094712, LOC104100369, LOC104109737, LOC104091560, LOC104104734, LOC104091044, LOC104109182, LOC104119575, LOC104104749, LOC104111193, TRNAG-CCC, LOC104089526, LOC104094031, LOC104121482, LOC104087174, LOC104087211, LOC104104688, LOC104119412, LOC104085493, LOC104088601, LOC104118943, LOC104093195, LOC104092355, LOC104115525, LOC104104126,
LOC104102421, LOC104106036, LOC104109863, LOC104097803, LOC104106337, LOC104110938, LOC104119931, LOC104109295, LOC104109425, LOC104110165, LOC104101860, LOC104092589, LOC104118717, LOC104106823, LOC104113336, LOC104118901, LOC104101692, LOC104103497, LOC104120189, LOC104109323, LOC104117910, LOC104101003, LOC104095084, LOC104089466, LOC104092128,
LOC104109087, LOC104085297, LOC104090582, LOC104114988, LOC104107039, LOC104119261, LOC104101600, LOC104119025, LOC104107529, LOC104097703, LOC104111756, LOC104103976, LOC104100787, LOC104108024, LOC104115324, LOC104100723, LOC104113775, LOC104113974, LOC104117852, LOC104111914, LOC104115292, LOC104098734, LOC104108491, LOC104087146, LOC104118504,
LOC104116236, LOC104103842, LOC104115223, LOC104115104, LOC104114216, LOC104118883, LOC104097185, LOC104102062, LOC104099999, LOC104095395, LOC104121508, LOC104086375, LOC104096729, LOC104119915, LOC104100836, trnR, LOC104101778, LOC104118967, LOC104103838, LOC104111006, LOC104085005, LOC104113634, LOC104107255, LOC104100490, LOC104084688,
LOC104090602, LOC104110227, LOC104114944, LOC104115377, LOC104088105, LOC104120569, LOC104086546, LOC104108012, LOC104091046, LOC104087045, LOC104087180, LOC104107498, LOC104096800, LOC104121120, LOC104093438, LOC104104287, LOC104092374, LOC104089032, LOC104095434, LOC104100814, LOC104118529, LOC104118613, LOC104114119, LOC104094120, LOC104088849,
LOC104121127, LOC104114480, LOC104093768, LOC104084789, LOC104084880, LOC104092321, LOC104121543, LOC104092113, LOC104114159, LOC104109136, LOC104114740, LOC104101553, LOC104117570, LOC104110792, LOC104112943, LOC104095697, LOC104118210, LOC104093170, LOC104114044, LOC104095437, LOC104110951, LOC104118267, LOC104120292, LOC104094035, LOC104112098,
LOC104119936, LOC104086225, LOC104114830, LOC104114948, LOC104085631, LOC104121074, LOC104114447, LOC104088827, LOC104113653, LOC104095051, LOC104093575, LOC104093186, LOC104090532, LOC104115286, LOC104112311, LOC104116496, LOC104103551, LOC104109636, LOC104093555, LOC104088370, LOC104100664, LOC104092552, LOC104102269, LOC104113965, LOC104101620,
LOC104089909, LOC104120011, LOC104093185, LOC104117893, LOC104091814, LOC104085381, LOC104104884, LOC104098538, LOC104117637, LOC104114546, LOC104104595, LOC104086785, LOC104105087, LOC104119253, LOC104095703, LOC104113816, LOC104088204, LOC104095548, LOC104102824, LOC104118506, LOC104091308, LOC104103299, LOC104108866, LOC104091453, LOC104096794,
LOC104087726, LOC104107153, LOC104094060, LOC104088166, LOC104091016, LOC104089227, LOC104090809, LOC104117054, LOC104087428, LOC104086350, LOC104120253, LOC104097251, LOC104117231, LOC104090723, LOC104108352, LOC104112724, LOC104120395, LOC104109709, LOC104101173, LOC104112074, LOC104115134, LOC104114274, LOC104100566, LOC104089826, LOC104104810,
LOC104089368, LOC104102153, LOC104105407, LOC104120460, LOC104116958, LOC104106374, LOC104096393, LOC104118374, LOC104106686, LOC104111881, LOC104091589, LOC104089261, LOC104088873, LOC104086139, LOC104093515, LOC104097923, LOC104112379, LOC104094767, LOC104095507, LOC104111966, LOC104109292, LOC104121177, LOC104103134, LOC104113055, LOC104121287,
LOC104087406, LOC104109056, LOC104113939, LOC104120364, LOC104088000, LOC104102027, LOC104114638, LOC104119440, LOC104115803, LOC104101669, LOC104084852, LOC104119658, LOC104110303, LOC104120302, LOC104107048, LOC104090352, LOC104095978, LOC104088357, LOC104102411, LOC104091232, LOC104104209, LOC104105994, LOC104085429, LOC104116109, LOC104108366,
LOC104096510, LOC104111044, LOC104108394, LOC104097922, LOC104103022, LOC104100785, LOC104091958, LOC104104523, LOC104089636, LOC104088572, LOC104095341, LOC104096035, LOC104097219, LOC104103852, TRNAH-GUG, LOC104090316, LOC104118232, LOC104091333, LOC104106636, LOC104092772, LOC104108076, LOC104113606, LOC104089812, LOC104121201, LOC104093457,
LOC104111782, LOC104089870, LOC104093142, LOC104096018, LOC104086739, LOC104109530, LOC104121392, LOC104117369, LOC104107976, LOC104105004, LOC104119681, LOC104101284, LOC104120725, LOC104116304, LOC104111571, LOC104088409, LOC104101686, LOC104103353, LOC104101081, LOC104086738, LOC104107267, LOC104111563, LOC104103265, LOC104102904, LOC104091824,
LOC104120628, LOC104102899, LOC104112769, LOC104084952, LOC104099425, LOC104098819, LOC104116750, LOC104119603, LOC104114759, LOC104099526, LOC104088954, LOC104107813, LOC104086246, LOC104121399, LOC104095518, LOC104114478, LOC104107206, LOC104117734, LOC104099571, LOC104103941, LOC104091804, LOC104094331, LOC104106959, LOC104090481, LOC104093350,
LOC104121215, LOC104108047, LOC104101588, LOC104117329, LOC104119972, LOC104110512, LOC104104885, LOC104088143, LOC104085503, LOC104114115, LOC104115810, LOC104087779, LOC104115768, LOC104092009, LOC104119022, LOC104106295, LOC104115536, LOC104084823, LOC104108278, LOC104115699, LOC104103331, LOC104120493, LOC104116180, LOC104102545, LOC104116463,
LOC104084564, LOC104092253, LOC104089724, LOC104092178, LOC104095650, LOC104086059, LOC104097045, LOC104084935, LOC104095760, LOC104093551, LOC104084515, LOC104118668, LOC104101671, LOC104092600, LOC104096089, LOC104088689, LOC104099836, LOC104101231, LOC104099383, LOC104113621, LOC104103686, LOC104111146

Regulon: LOC104087464 targets
